A KEGG organism pathway
Organism: Oryza sativa japonica (Japanese rice) (Eukaryotes > Plants > Monocots > Grass family)
Derived from the reference map by orthology, which does not show that the pathway is active here.

Reactions:
  O-1-Alk-1-enyl-2-acyl-sn-glycero-3-phosphoethanolamine => 1-(1-Alkenyl)-sn-glycero-3-phosphoethanolamine. O-1-Alk-1-enyl-2-acyl-sn-glycero-3-phosphoethanolamine + H2O <=> 1-(1-Alkenyl)-sn-glycero-3-phosphoethanolamine + Carboxylate (R07379, EC 3.1.1.4). Catalysed by secretory phospholipase A2: OsJ_12288 (4333862); TAG lipase / steryl ester hydrolase / phospholipase A2 / LPA acyltransferase: 4327023, 4334536.
  O-1-Alk-1-enyl-2-acyl-sn-glycero-3-phosphoethanolamine => 1-Alkenyl-2-acylglycerol. O-1-Alk-1-enyl-2-acyl-sn-glycero-3-phosphoethanolamine + H2O <=> 1-Alkenyl-2-acylglycerol + Ethanolamine phosphate (R07381, EC 3.1.4.3). Catalysed by phospholipase C: 4325407.
  O-1-Alk-1-enyl-2-acyl-sn-glycero-3-phosphoethanolamine <=> 1-Alkenyl-2-acylglycerol. O-1-Alk-1-enyl-2-acyl-sn-glycero-3-phosphoethanolamine + CMP <=> 1-Alkenyl-2-acylglycerol + CDP-ethanolamine (R07384, EC 2.7.8.1). Catalysed by ethanolaminephosphotransferase: 4328107, 4340428.
  1-Radyl-2-acyl-sn-glycero-3-phosphocholine => 1-Organyl-2-lyso-sn-glycero-3-phosphocholine. 1-Radyl-2-acyl-sn-glycero-3-phosphocholine + H2O <=> 1-Organyl-2-lyso-sn-glycero-3-phosphocholine + Carboxylate (R07387, EC 3.1.1.4). Catalysed by secretory phospholipase A2: OsJ_12288; TAG lipase / steryl ester hydrolase / phospholipase A2 / LPA acyltransferase: 4327023, 4334536.
  1-Alkyl-2-acylglycerol => 1-Alkyl-2-acylglycerophosphoethanolamine. CDP-ethanolamine + 1-Alkyl-2-acylglycerol <=> CMP + 1-Alkyl-2-acylglycerophosphoethanolamine (R06364, EC 2.7.8.1). Catalysed by ethanolaminephosphotransferase: 4328107, 4340428.

Compounds on the reference map, across all species:
sn-Glycero-3-phosphocholine; Plasmenylcholine; sn-Glycero-3-phosphoethanolamine; 2-Acetyl-1-alkyl-sn-glycero-3-phosphate; 1-Alkyl-sn-glycerol; 1-Alkyl-2-acylglycerol; Acylglycerone phosphate; 1-Alkenyl-2-acylglycerol; O-Alkylglycerone phosphate; 1-Alkyl-2-acetyl-sn-glycerol; 1-Alkyl-sn-glycero-3-phosphate; 1-Organyl-2-lyso-sn-glycero-3-phosphocholine; 1-O-Alkyl-2-acetyl-3-acyl-sn-glycerol; 1-Alkyl-2-acylglycerophosphoethanolamine; 1-(1-Alkenyl)-sn-glycero-3-phosphocholine; 2-Acetyl-1-alkyl-sn-glycero-3-phosphocholine; 1-(1-Alkenyl)-sn-glycero-3-phosphoethanolamine; O-1-Alk-1-enyl-2-acyl-sn-glycero-3-phosphoethanolamine; 1-Radyl-2-acyl-sn-glycero-3-phosphocholine; 2-Acyl-1-alkyl-sn-glycero-3-phosphate; 1-(1-Alkenyl)-sn-glycerol; 1-(1-Alkenyl)-sn-glycero-3-phosphate; 2-Acyl-1-(1-alkenyl)-sn-glycero-3-phosphate; Seminolipid; Galactosyl-1-alkyl-2-acylglycerol

This pathway is Ether lipid metabolism - Oryza sativa japonica (Japanese rice).
KEGG pathway osa00565
Class: Metabolism > Lipid metabolism

Related pathways:
  Glycerophospholipid metabolism

References:
  Nagan N and Zoeller RA. Plasmalogens: biosynthesis and functions. Prog Lipid Res 40:199-229 (2001) doi:10.1016/S0163-7827(01)00003-0
  Montrucchio G et al. Role of platelet-activating factor in cardiovascular pathophysiology. Physiol Rev 80:1669-99 (2000) doi:10.1152/physrev.2000.80.4.1669
  Sakagami H et al. Biochemical and molecular characterization of a novel choline-specific glycerophosphodiester phosphodiesterase belonging to the nucleotide pyrophosphatase/phosphodiesterase family. J Biol Chem 280:23084-93 (2005) doi:10.1074/jbc.M413438200
